Peptidoglycan biosynthesis in Brevundimonas alba

Class: Cell wall biogenesis. Proteins placed by automatic annotation (unreviewed entries).

Member: D-alanine--D-alanine ligase (EC 6.3.2.4). Genes: ddl (GGQ87_000134, A0A7X6BMX7)
  2 D-alanine + ATP = D-alanyl-D-alanine + ADP + phosphate + H(+) [RHEA:11224]
Member: UDP-N-acetylmuramate dehydrogenase (EC 1.3.1.98). Genes: murB (GGQ87_000136, A0A7X6BLG5)
  UDP-N-acetyl-alpha-D-muramate + NADP(+) = UDP-N-acetyl-3-O-(1-carboxyvinyl)-alpha-D-glucosamine + NADPH + H(+) [RHEA:12248]
Member: glutamate racemase (EC 5.1.1.3). Genes: murI (GGQ87_000921, A0A7X5YJ07)
  L-glutamate = D-glutamate [RHEA:12813]
Member: UDP-N-acetylmuramoyl-L-alanine--D-glutamate ligase (EC 6.3.2.9). Genes: murD (GGQ87_000290, A0A7X5YHJ1)
  UDP-N-acetyl-alpha-D-muramoyl-L-alanine + D-glutamate + ATP = UDP-N-acetyl-alpha-D-muramoyl-L-alanyl-D-glutamate + ADP + phosphate + H(+) [RHEA:16429]
Member: UDP-N-acetylglucosamine 1-carboxyvinyltransferase (EC 2.5.1.7). Genes: murA (GGQ87_002013, A0A7X5YNF4)
  phosphoenolpyruvate + UDP-N-acetyl-alpha-D-glucosamine = UDP-N-acetyl-3-O-(1-carboxyvinyl)-alpha-D-glucosamine + phosphate [RHEA:18681]
Member: UDP-N-acetylmuramate--L-alanine ligase (EC 6.3.2.8). Genes: murC (GGQ87_000137, A0A7X5YJM4)
  UDP-N-acetyl-alpha-D-muramate + L-alanine + ATP = UDP-N-acetyl-alpha-D-muramoyl-L-alanine + ADP + phosphate + H(+) [RHEA:23372]
Member: UDP-N-acetylmuramoyl-L-alanyl-D-glutamate--2,6-diaminopimelate ligase (EC 6.3.2.13). Genes: murE (GGQ87_000293, A0A7X5YHF5)
  UDP-N-acetyl-alpha-D-muramoyl-L-alanyl-D-glutamate + meso-2,6-diaminopimelate + ATP = UDP-N-acetyl-alpha-D-muramoyl-L-alanyl-gamma-D-glutamyl-meso-2,6-diaminopimelate + ADP + phosphate + H(+) [RHEA:23676]
Member: peptidoglycan glycosyltransferase (EC 2.4.99.28). Genes: mtgA (GGQ87_000561, A0A7X5YIC6), GGQ87_000772 (A0A7X5YIY8), mrdB (GGQ87_002831, A0A7X5YM94), GGQ87_002494 (A0A7X6BPP9)
  [GlcNAc-(1->4)-Mur2Ac(oyl-L-Ala-gamma-D-Glu-L-Lys-D-Ala-D-Ala)](n)-di-trans,octa-cis-undecaprenyl diphosphate + beta-D-GlcNAc-(1->4)-Mur2Ac(oyl-L-Ala-gamma-D-Glu-L-Lys-D-Ala-D-Ala)-di-trans,octa-cis-undecaprenyl diphosphate = [GlcNAc-(1->4)-Mur2Ac(oyl-L-Ala-gamma-D-Glu-L-Lys-D-Ala-D-Ala)](n+1)-di-trans,octa-cis-undecaprenyl diphosphate + di-trans,octa-cis-undecaprenyl diphosphate + H(+) [RHEA:23708]
Member: UDP-N-acetylmuramoyl-tripeptide--D-alanyl-D-alanine ligase (EC 6.3.2.10). Genes: murF (GGQ87_000292, A0A7X5YI11)
  D-alanyl-D-alanine + UDP-N-acetyl-alpha-D-muramoyl-L-alanyl-gamma-D-glutamyl-meso-2,6-diaminopimelate + ATP = UDP-N-acetyl-alpha-D-muramoyl-L-alanyl-gamma-D-glutamyl-meso-2,6-diaminopimeloyl-D-alanyl-D-alanine + ADP + phosphate + H(+) [RHEA:28374]
Member: phospho-N-acetylmuramoyl-pentapeptide-transferase (EC 2.7.8.13). Genes: mraY (GGQ87_000291, A0A7X5YHU6)
  UDP-N-acetyl-alpha-D-muramoyl-L-alanyl-gamma-D-glutamyl-meso-2,6-diaminopimeloyl-D-alanyl-D-alanine + di-trans,octa-cis-undecaprenyl phosphate = di-trans,octa-cis-undecaprenyl diphospho-N-acetyl-alpha-D-muramoyl-L-alanyl-D-glutamyl-meso-2,6-diaminopimeloyl-D-alanyl-D-alanine + UMP [RHEA:28386]
Member: undecaprenyldiphospho-muramoylpentapeptide beta-N-acetylglucosaminyltransferase (EC 2.4.1.227). Genes: murG (GGQ87_000288, A0A7X5YKA0)
  di-trans,octa-cis-undecaprenyl diphospho-N-acetyl-alpha-D-muramoyl-L-alanyl-D-glutamyl-meso-2,6-diaminopimeloyl-D-alanyl-D-alanine + UDP-N-acetyl-alpha-D-glucosamine = di-trans,octa-cis-undecaprenyl diphospho-[N-acetyl-alpha-D-glucosaminyl-(1->4)]-N-acetyl-alpha-D-muramoyl-L-alanyl-D-glutamyl-meso-2,6-diaminopimeloyl-D-alanyl-D-alanine + UDP + H(+) [RHEA:31227]
Other members. Genes: GGQ87_003054 (A0A7X5YQ28), murJ (GGQ87_001020, A0A7X6BMU8), GGQ87_002135 (A0A7X6BPJ3)
